Clusters of the STRING functional association network
Organism: Nicotiana tabacum

Kdo transferase activity, and Acylneuraminate cytidylyltransferase: LOC107781547, LOC107797306, LOC107801790, LOC107813451, LOC107832512
Mixed, incl. Peptidoglycan metabolic process, and MurE/MurF, N-terminal: LOC107760414, LOC107760746, LOC107763358, LOC107768432, LOC107768434, LOC107769379, LOC107778530, LOC107790897, LOC107793075, LOC107795440, LOC107797459, LOC107816327, LOC107816995, LOC107819931, LOC107825653, LOC107825791, LOC107825868, LOC107826838, MGDG_TOBAC
Peptidoglycan metabolic process, and N-acetylglucosaminyltransferase, MurG: LOC107768432, LOC107778530, LOC107793075, LOC107797459, LOC107816995, LOC107825653, LOC107825791, LOC107825868, LOC107826838, MGDG_TOBAC
N-acetylglucosaminyltransferase, MurG, and Mur ligase, N-terminal catalytic domain: LOC107793075, LOC107816995, LOC107825653, LOC107825791, LOC107825868
UDP-N-acetylglucosamine 1-carboxyvinyltransferase, and MurE/MurF, N-terminal: LOC107760746, LOC107763358, LOC107769379, LOC107790897, LOC107816327, LOC107819931
UDP-galactosyltransferase activity, and Sulfolipid metabolic process: LOC107758934, LOC107760741, LOC107762360, LOC107763434, LOC107768312, LOC107768419, LOC107775776, LOC107778411, LOC107778488, LOC107786634, LOC107787940, LOC107796922, LOC107798632, LOC107800034, LOC107800723, LOC107801677, LOC107803556, LOC107811429, LOC107812522, LOC107812634, LOC107814929, LOC107815856, LOC107825369, CycD2.1
Diacylglycerol glucosyltransferase, N-terminal, and Digalactosyldiacylglycerol synthase 1/2: LOC107758934, LOC107760741, LOC107763434, LOC107768312, LOC107778411, LOC107778488, LOC107786634, LOC107787940, LOC107796922, LOC107800723, LOC107812522, LOC107815856
Galactolipid galactosyltransferase activity, and Diacylglycerol glucosyltransferase, N-terminal: LOC107760741, LOC107768312, LOC107787940, LOC107800723, LOC107812522, LOC107815856
Sulfolipid metabolic process, and PHO1, SPX domain: LOC107768419, LOC107775776, LOC107798632, LOC107800034, LOC107803556, LOC107811429, LOC107812634, LOC107825369
Mixed, incl. Translation initiation factor IF6, and BTB/POZ domain-containing protein At1g04390-like: LOC107763824, LOC107769796, LOC107789245, LOC107790111, LOC107794709, LOC107800392, LOC107811461, LOC107812690, LOC107820542, RPL13
Fatty acid desaturase, and 1-18:1-2-trans-16:1-phosphatidylglycerol desaturase activity: LOC107759483, LOC107783667, LOC107807214, LOC107807852, LOC107820705, LOC107832399
Mixed, incl. Protein of unknown function DUF92, TMEM19, and Diacylglycerol acyltransferase: LOC107775471, LOC107787157, LOC107789263, LOC107795618, LOC107796547, LOC107804031, LOC107814780, LOC107823532, LOC107823568, LOC107828055
Protein of unknown function DUF92, TMEM19, and DHHC palmitoyltransferase: LOC107775471, LOC107787157, LOC107814780, LOC107823532, LOC107823568
Oxylipin biosynthetic process, and Phosphatidylserine 1-acylhydrolase activity: LOC107759678, LOC107760301, LOC107762056, LOC107764138, LOC107766195, LOC107766501, LOC107767065, LOC107767576, LOC107770253, LOC107771567, LOC107773112, LOC107775404, LOC107782790, LOC107783985, LOC107784700, LOC107788258, LOC107788054, LOC107791409, LOC107792582, LOC107794389, LOC107800168, LOC107800325, LOC107800317, LOC107801729, LOC107806116, LOC107806322, LOC107806557, LOC107808921, LOC107811991, LOC107813858, LOC107814671, LOC107819622, LOC107820064, LOC107822008, LOC107825278, LOC107828143, LOC107829039, LOC107829038, LOC107829877, LOC107830098, LOC107832568, LOC107832778, aoc, opr2
Mixed, incl. Translation initiation factor IF6, and 60S ribosomal protein L18a/ L20, eukaryotes: LOC107763824, LOC107790111, LOC107800392, LOC107812690, LOC107820542
Oxylipin biosynthetic process, and Phosphatidylserine 1-acylhydrolase activity: LOC107759678, LOC107760301, LOC107762056, LOC107764138, LOC107766195, LOC107767065, LOC107767576, LOC107770253, LOC107771567, LOC107773112, LOC107775404, LOC107782790, LOC107783985, LOC107784700, LOC107788258, LOC107788054, LOC107791409, LOC107792582, LOC107794389, LOC107800168, LOC107800325, LOC107800317, LOC107801729, LOC107806116, LOC107806322, LOC107808921, LOC107811991, LOC107813858, LOC107814671, LOC107820064, LOC107822008, LOC107828143, LOC107829039, LOC107829038, LOC107830098, LOC107832568, LOC107832778, aoc, opr2
Oxylipin biosynthetic process: LOC107759678, LOC107760301, LOC107762056, LOC107764138, LOC107767065, LOC107767576, LOC107770253, LOC107771567, LOC107773112, LOC107775404, LOC107782790, LOC107783985, LOC107784700, LOC107788258, LOC107788054, LOC107791409, LOC107794389, LOC107800325, LOC107801729, LOC107806116, LOC107806322, LOC107808921, LOC107811991, LOC107813858, LOC107814671, LOC107820064, LOC107822008, LOC107828143, LOC107829039, LOC107829038, LOC107832778, aoc
Jasmonic acid biosynthetic process, and Plant lipoxygenase, PLAT/LH2 domain: LOC107760301, LOC107767065, LOC107767576, LOC107770253, LOC107771567, LOC107773112, LOC107782790, LOC107783985, LOC107791409, LOC107800325, LOC107801729, LOC107806322, LOC107814671, LOC107822008, LOC107828143, LOC107829038, LOC107832778, aoc
Jasmonic acid biosynthetic process, and Plant lipoxygenase, PLAT/LH2 domain: LOC107767065, LOC107767576, LOC107770253, LOC107771567, LOC107773112, LOC107782790, LOC107783985, LOC107801729, LOC107822008, LOC107828143, LOC107829038, aoc
Allene oxide cyclase, and 12-oxophytodienoate reductase activity: LOC107767576, LOC107770253, LOC107773112, LOC107782790, aoc
Allene oxide synthase activity, and Linoleate 13S-lipoxygenase activity: LOC107767065, LOC107771567, LOC107801729, LOC107822008, LOC107828143
Alpha-dioxygenase, and Phosphatidylserine 1-acylhydrolase activity: LOC107759678, LOC107762056, LOC107764138, LOC107775404, LOC107788258, LOC107806116, LOC107808921, LOC107811991, LOC107813858, LOC107820064, LOC107829039
Alpha-dioxygenase, and Phosphatidylserine 1-acylhydrolase activity: LOC107759678, LOC107764138, LOC107775404, LOC107788258, LOC107811991, LOC107829039
Mixed, incl. Linoleate 9S-lipoxygenase activity, and Regulation of MAP kinase activity: LOC107761738, LOC107763327, LOC107764950, LOC107769123, LOC107775270, LOC107775843, LOC107777694, LOC107785265, LOC107788331, LOC107788737, LOC107791480, LOC107792546, LOC107793310, LOC107798553, LOC107798771, LOC107798923, LOC107798988, LOC107799277, LOC107801872, LOC107803018, LOC107806327, LOC107808804, LOC107814702, LOC107820148, LOC107821968, LOC107822679, LOC107823087, LOC107830099
Acyl chain remodeling of DAG and TAG, and Alditol biosynthetic process: LOC107761738, LOC107763327, LOC107764950, LOC107775843, LOC107777694, LOC107785265, LOC107788331, LOC107791480, LOC107793310, LOC107798771, LOC107798988, LOC107799277, LOC107808804, LOC107814702, LOC107821968, LOC107830099
Alditol biosynthetic process, and Acyl chain remodeling of DAG and TAG: LOC107763327, LOC107764950, LOC107775843, LOC107785265, LOC107791480, LOC107793310, LOC107798771, LOC107798988, LOC107799277, LOC107814702
Alditol biosynthetic process, and Alcohol dehydrogenase (NADP+) activity: LOC107785265, LOC107793310, LOC107798988, LOC107799277, LOC107814702
Regulation of MAP kinase activity, and Linoleate 9S-lipoxygenase activity: LOC107769123, LOC107775270, LOC107788737, LOC107792546, LOC107798553, LOC107798923, LOC107801872, LOC107803018, LOC107806327, LOC107820148, LOC107822679, LOC107823087
Regulation of MAP kinase activity, and Linoleate 9S-lipoxygenase activity: LOC107775270, LOC107788737, LOC107792546, LOC107801872, LOC107806327, LOC107822679
Mixed, incl. Oxidoreductase Oye-like, and Oxalate catabolic process: LOC107763616, LOC107765005, LOC107766387, LOC107766920, LOC107774940, LOC107780299, LOC107783309, LOC107783543, LOC107784210, LOC107788129, LOC107789205, LOC107792538, LOC107793029, LOC107794480, LOC107801089, LOC107804110, LOC107806437, LOC107817070, LOC107817233, LOC107832565, TIMPA, NtERF#111, OPR1
Oxidoreductase Oye-like, and Oxalate catabolic process: LOC107763616, LOC107765005, LOC107766920, LOC107780299, LOC107784210, LOC107792538, LOC107801089, LOC107804110, LOC107806437, LOC107817070, OPR1
Oxidoreductase Oye-like, and Linoleate 9S-lipoxygenase activity: LOC107763616, LOC107780299, LOC107801089, LOC107817070, OPR1
Oxalate catabolic process, and Potato inhibitor I family: LOC107783543, LOC107788129, LOC107793029, LOC107794480, NtERF#111
Phosphatidylinositol-4-phosphate 5-kinase, and Phosphatidylinositol-mediated signaling: LOC107759044, LOC107761480, LOC107762643, LOC107762893, LOC107764399, LOC107764804, LOC107770551, LOC107770942, LOC107771403, LOC107773474, LOC107774007, LOC107775602, LOC107778140, LOC107780062, LOC107780064, LOC107781653, LOC107782189, LOC107783890, LOC107784517, LOC107785220, LOC107785291, LOC107788352, LOC107790671, LOC107792204, LOC107793083, LOC107794106, LOC107794534, LOC107796318, LOC107798487, LOC107799524, LOC107799584, LOC107800816, LOC107802393, LOC107806801, LOC107806975, LOC107810567, LOC107811386, LOC107812880, LOC107813472, LOC107814783, LOC107814967, LOC107815540, LOC107816304, LOC107817063, LOC107819316, LOC107820741, LOC107822420, LOC107823777, LOC107824126, LOC107826316, LOC107828781, LOC107828733, LOC107830021, LOC107830435, LOC107831790, LOC107831842, LOC107804925, PIP5K6-1
Phosphatidylinositol-4-phosphate 5-kinase, and Phosphatidylinositol-mediated signaling: LOC107759044, LOC107761480, LOC107762643, LOC107762893, LOC107764399, LOC107764804, LOC107770551, LOC107770942, LOC107771403, LOC107773474, LOC107774007, LOC107775602, LOC107778140, LOC107780062, LOC107780064, LOC107781653, LOC107782189, LOC107785220, LOC107785291, LOC107788352, LOC107790671, LOC107792204, LOC107793083, LOC107794106, LOC107794534, LOC107796318, LOC107798487, LOC107799584, LOC107800816, LOC107802393, LOC107806801, LOC107806975, LOC107811386, LOC107812880, LOC107813472, LOC107814783, LOC107814967, LOC107815540, LOC107816304, LOC107817063, LOC107819316, LOC107820741, LOC107822420, LOC107823777, LOC107826316, LOC107828781, LOC107828733, LOC107830021, LOC107831790, LOC107831842, LOC107804925, PIP5K6-1
Phosphatidylinositol-4-phosphate 5-kinase, and Phosphatidylinositol-mediated signaling: LOC107759044, LOC107762893, LOC107764399, LOC107764804, LOC107770942, LOC107771403, LOC107774007, LOC107775602, LOC107778140, LOC107780062, LOC107780064, LOC107781653, LOC107782189, LOC107785220, LOC107785291, LOC107788352, LOC107790671, LOC107792204, LOC107793083, LOC107794106, LOC107794534, LOC107796318, LOC107798487, LOC107799584, LOC107800816, LOC107806801, LOC107806975, LOC107811386, LOC107812880, LOC107813472, LOC107814783, LOC107814967, LOC107815540, LOC107816304, LOC107817063, LOC107820741, LOC107822420, LOC107823777, LOC107826316, LOC107828733, LOC107830021, LOC107831790, LOC107831842, LOC107804925, PIP5K6-1
Phosphatidylinositol-4-phosphate 5-kinase, and Phospholipase C, phosphatidylinositol-specific, Y domain: LOC107759044, LOC107762893, LOC107764399, LOC107770942, LOC107771403, LOC107774007, LOC107775602, LOC107778140, LOC107780062, LOC107780064, LOC107781653, LOC107785291, LOC107788352, LOC107790671, LOC107792204, LOC107793083, LOC107794534, LOC107796318, LOC107799584, LOC107800816, LOC107806801, LOC107806975, LOC107811386, LOC107812880, LOC107813472, LOC107814783, LOC107814967, LOC107815540, LOC107816304, LOC107817063, LOC107820741, LOC107822420, LOC107823777, LOC107826316, LOC107828733, LOC107830021, LOC107831790, LOC107831842, LOC107804925
Phosphatidylinositol-mediated signaling, and Phosphatidylinositol-4-phosphate 5-kinase: LOC107759044, LOC107762893, LOC107764399, LOC107770942, LOC107771403, LOC107774007, LOC107775602, LOC107780062, LOC107780064, LOC107781653, LOC107785291, LOC107788352, LOC107790671, LOC107792204, LOC107794534, LOC107796318, LOC107806801, LOC107806975, LOC107811386, LOC107812880, LOC107813472, LOC107814967, LOC107815540, LOC107816304, LOC107817063, LOC107820741, LOC107822420, LOC107823777, LOC107826316, LOC107828733, LOC107831790, LOC107831842, LOC107804925
Phosphatidylinositol-mediated signaling, and Phosphatidylinositol-4-phosphate 5-kinase: LOC107759044, LOC107762893, LOC107770942, LOC107771403, LOC107774007, LOC107780062, LOC107780064, LOC107781653, LOC107790671, LOC107792204, LOC107794534, LOC107796318, LOC107806801, LOC107806975, LOC107811386, LOC107812880, LOC107813472, LOC107814967, LOC107816304, LOC107817063, LOC107820741, LOC107822420, LOC107823777, LOC107826316, LOC107828733, LOC107831790, LOC107831842
Phosphatidylinositol-mediated signaling, and Phosphatidylinositol-4-phosphate 5-kinase, plant: LOC107759044, LOC107762893, LOC107770942, LOC107774007, LOC107780064, LOC107781653, LOC107792204, LOC107794534, LOC107796318, LOC107806801, LOC107806975, LOC107811386, LOC107812880, LOC107813472, LOC107816304, LOC107817063, LOC107820741, LOC107822420, LOC107826316, LOC107831790, LOC107831842
